Alanine and aspartate metabolism in Clostridium baratii str Sullivan
Subsystem of AGORA2 Clostridium baratii str Sullivan, a genome-scale metabolic model of Clostridium baratii str Sullivan, version 2.01. It holds 10 reactions and 14 genes.

1. Alanine glyoxylate aminotransferase (irreversible) (AGTi), EC 2.6.1.44
   L-alanine + glyoxylate → Glycine + Pyruvate  (cytosol)
   Genes: U729_RS04525 and unknown gene

2. Alanine Racemase (ALAR), EC 5.1.1.1
   L-alanine ⇌ D-alanine  (cytosol)
   Genes: U729_RS09520

3. D-alanine--D-alanine ligase (EC 6.3.2.4) (ALAALA)
   2 D-alanine + ATP → ADP + D-Alanyl-D-alanine + H+ + phosphate  (cytosol)

4. Argininosuccinate Lyase (ARGSL), EC 4.3.2.1
   N(omega)-(L-Arginino)succinate ⇌ L-arginine + Fumarate  (cytosol)
   Genes: U729_RS01980

5. Argininosuccinate Synthase (ARGSS), EC 6.3.4.5
   L-aspartate + ATP + L-citrulline → AMP + N(omega)-(L-Arginino)succinate + H+ + Diphosphate  (cytosol)
   Genes: U729_RS01975

6. Asparagine Synthase (Glutamine-Hydrolysing) (ASNS1), EC 6.3.5.4
   L-aspartate + ATP + L-glutamine + H2O → AMP + L-asparagine + L-glutamate + H+ + Diphosphate  (cytosol)
   Genes: U729_RS03330

7. L-Asparagine Amidohydrolase / Cyanoamino Acid Metabolism / Nitrogen Metabolism Ec:3.5.1.1 Ec:3.5.1.38 (r0127)
   L-asparagine + H2O → L-aspartate + Ammonium  (cytosol)
   Genes: U729_RS13975

8. asparagine synthetase (ASNS2), EC 6.3.1.1
   L-aspartate + ATP + Ammonium → AMP + L-asparagine + H+ + Diphosphate  (cytosol)
   Genes: U729_RS10015

9. L-aspartase (ASPT), EC 4.3.1.1
   L-aspartate → Fumarate + Ammonium  (cytosol)
   Genes: U729_RS02790

10. Aspartate Transaminase (ASPTA), EC 2.6.1.1
   2-Oxoglutarate + L-aspartate ⇌ L-glutamate + Oxaloacetate  (cytosol)
   Genes: U729_RS09525 or U729_RS00950 or U729_RS08545 or U729_RS04480 or U729_RS00410 or U729_RS04915

Genes: U729_RS04525, U729_RS09520, U729_RS01980, U729_RS01975, U729_RS03330, U729_RS10015, U729_RS02790, U729_RS09525, U729_RS00950, U729_RS08545, U729_RS04480, U729_RS00410, U729_RS04915, U729_RS13975